Coenzyme F420 biosynthesis in Conexibacter arvalis

Class: Cofactor biosynthesis. Proteins placed by automatic annotation (unreviewed entries).

Member: phosphoenolpyruvate guanylyltransferase (EC 2.7.7.105). Genes: fbiD (BDZ31_003707, A0A840IJA1)
  phosphoenolpyruvate + GTP + H(+) = enolpyruvoyl-2-diphospho-5'-guanosine + diphosphate [RHEA:30519]
